Photosynthesis > calvin cycle > ribulose-1,5-bisphosphat carboxylase/oxygenase (RuBisCo) activity > RuBisCo assembly > assembly factor (RAF2)
Avicennia marina, MapMan bin assignment (PLAZA 5.0)

Identifier: 1.2.1.2.6
Parent bin: Photosynthesis > calvin cycle > ribulose-1,5-bisphosphat carboxylase/oxygenase (RuBisCo) activity > RuBisCo assembly

Genes assigned to this bin (1):
- MSTRG.27242
